Lipopolysaccharide biosynthesis in Erythrobacter mangrovi
Subsystem of 2739433.3 (emmamglass/ProbioticsAndWomensHealth), a genome-scale metabolic model of Erythrobacter mangrovi. It holds 4 reactions and 4 genes.
The model file names no subsystems; reactions are grouped by the subsystem or pathway that their identifiers have in BiGG, VMH, KEGG or MetaCyc, so a group may be only a fragment of its pathway.
Identifiers like emv:HQR01_13490 are KEGG genes, often of other species, which seem to stand in for this genome's matching genes.

reaction | equation | compartment | EC | gene rule | PMID
rxn02405_c: CTP:3-deoxy-D-manno-octulosonate cytidylyltransferase | KDO + CTP => CMP-KDO + PPi + H+ | cytosol | 2.7.7.38 | emv:HQR01_13490 | -
rxn32365_c: 2-Dehydro-3-deoxy-D-octonate-8-phosphate | H2O + Phosphoenolpyruvate + D-Arabinose5-phosphate => 3-Deoxy-D-manno-octulosonate8-phosphate + Phosphate | cytosol | 2.5.1.55, 4.1.2.16 | emv:HQR01_13495 | -
rxn20046_c: Udp-2,3-Diacylglucosamine Pyrophosphatase | H2O + UDP-2,3-bis(3-hydroxytetradecanoyl)glucosamine => 2 H+ + UMP + Lipid X | cytosol | 3.6.1.54 | pvi:Cvib_0306 | -
rxn03159_c: Udp-2,3-Bis(3-Hydroxytetradecanoyl)Glucosamine:2,3-Bis-(3-Hydroxytetradecanoyl)-Alpha-D-Glucosaminyl-1-Phosphate 2,3-Bis(3-Hydroxytetradecanoyl)-Glucosaminyltransferase | UDP-2,3-bis(3-hydroxytetradecanoyl)glucosamine + Lipid X <=> Lipid A disaccharide + UDP | cytosol | 2.4.1.182 | bacc:BRDCF_p905 | -